Arginine biosynthesis - Pseudomonas silesiensis
KEGG pathway psil00220
Organism: Pseudomonas silesiensis (Prokaryotes > Bacteria > other Gammaproteobacteria > Pseudomonas)
The steps and any description are KEGG's general ones. This genome's genes are matched to them by orthology.
Class: Metabolism > Amino acid metabolism

[Ornithine biosynthesis, glutamate => ornithine (module M00028, complete in this genome)]
Step 1: L-Glutamate => N-Acetyl-L-glutamate. Acetyl-CoA + L-Glutamate <=> CoA + N-Acetyl-L-glutamate (R00259, EC 2.3.1.1). Catalysed by glutamate N-acetyltransferase / amino-acid N-acetyltransferase: argJ (PMA3_23330); amino-acid N-acetyltransferase: PMA3_28940.
Step 2: N-Acetyl-L-glutamate => N-Acetyl-L-glutamate 5-phosphate. ATP + N-Acetyl-L-glutamate <=> ADP + N-Acetyl-L-glutamate 5-phosphate (R02649, EC 2.7.2.8). Catalysed by acetylglutamate kinase: PMA3_29495.
Step 3: N-Acetyl-L-glutamate 5-phosphate => N-Acetyl-L-glutamate 5-semialdehyde. N-Acetyl-L-glutamate 5-semialdehyde + Orthophosphate + NADP+ <=> N-Acetyl-L-glutamate 5-phosphate + NADPH + H+ (R03443, EC 1.2.1.38). Catalysed by N-acetyl-gamma-glutamyl-phosphate reductase: PMA3_27400.
Step 4: N-Acetyl-L-glutamate 5-semialdehyde => N-Acetylornithine. N-Acetylornithine + 2-Oxoglutarate <=> N-Acetyl-L-glutamate 5-semialdehyde + L-Glutamate (R02283, EC 2.6.1.11). Catalysed by acetylornithine/N-succinyldiaminopimelate aminotransferase: PMA3_27725.
Step 5: N-Acetylornithine => L-Ornithine. N-Acetylornithine + H2O <=> Acetate + L-Ornithine (R00669, EC 3.5.1.16). Catalysed by acetylornithine deacetylase: PMA3_02810, PMA3_28945. Alternatively: N-Acetylornithine + L-Glutamate <=> L-Ornithine + N-Acetyl-L-glutamate (R02282, EC 2.3.1.35). Catalysed by glutamate N-acetyltransferase / amino-acid N-acetyltransferase: argJ.

[Arginine biosynthesis, ornithine => arginine (module M00844, complete in this genome)]
Step 1: Carbamoyl phosphate + L-Ornithine => L-Citrulline. Carbamoyl phosphate + L-Ornithine <=> Orthophosphate + L-Citrulline (R01398, EC 2.1.3.3). Catalysed by ornithine carbamoyltransferase: PMA3_14080, PMA3_23780.
Step 2: L-Citrulline + L-Aspartate => N-(L-Arginino)succinate. ATP + L-Citrulline + L-Aspartate <=> AMP + Diphosphate + N-(L-Arginino)succinate (R01954, EC 6.3.4.5). Catalysed by argininosuccinate synthase: PMA3_23730.
Step 3: N-(L-Arginino)succinate => L-Arginine + Fumarate. N-(L-Arginino)succinate <=> Fumarate + L-Arginine (R01086, EC 4.3.2.1). Catalysed by argininosuccinate lyase: PMA3_14780, PMA3_29220.

[Ornithine-ammonia cycle (module M00978, partly present)]
Step 1: Ammonia => L-Glutamine. ATP + L-Glutamate + Ammonia <=> ADP + Orthophosphate + L-Glutamine (R00253, EC 6.3.1.2). Catalysed by glutamine synthetase: PMA3_14705, PMA3_16505, PMA3_16610, PMA3_05755, PMA3_11045, PMA3_11085, glnA (PMA3_01185), PMA3_28870, PMA3_28880, PMA3_22355, PMA3_26325.
Step 2: L-Glutamine => Carbamoyl phosphate. 2 ATP + L-Glutamine + HCO3- + H2O <=> 2 ADP + Orthophosphate + L-Glutamate + Carbamoyl phosphate (R00575, EC 6.3.5.5). Catalysed by carbamoyl-phosphate synthase large subunit: carB (PMA3_25540); carbamoyl-phosphate synthase small subunit: PMA3_25545.
Step 3: Carbamoyl phosphate => L-Citrulline. Reaction R01398 (PMA3_14080, PMA3_23780), as in step 1 of module M00844.
Step 4: L-Citrulline => N-(L-Arginino)succinate. Reaction R01954 (PMA3_23730), as in step 2 of module M00844.
Step 5: N-(L-Arginino)succinate => L-Arginine. Reaction R01086 (PMA3_14780, PMA3_29220), as in step 3 of module M00844.
Step 6: L-Arginine => CO2 + Ammonia. Reaction R13308. No gene is listed for this step.

[Further reactions]
N-Acetyl-L-citrulline => L-Citrulline. N-Acetyl-L-citrulline + H2O <=> Acetate + L-Citrulline (R09107, EC 3.5.1.16). Catalysed by acetylornithine deacetylase: PMA3_02810, PMA3_28945.
L-Glutamate <=> Ammonia. L-Glutamate + NAD+ + H2O <=> 2-Oxoglutarate + Ammonia + NADH + H+ (R00243, EC 1.4.1.2). Catalysed by glutamate dehydrogenase: PMA3_15150.
Ammonia <=> Carbamoyl phosphate. ATP + Ammonia + HCO3- <=> ADP + Carbamoyl phosphate + H2O (R00150, EC 2.7.2.2). Catalysed by carbamate kinase: PMA3_14075.
L-Glutamate <=> Ammonia. L-Glutamate + NADP+ + H2O <=> 2-Oxoglutarate + Ammonia + NADPH + H+ (R00248, EC 1.4.1.4). Catalysed by glutamate dehydrogenase (NADP+): PMA3_03100.
L-Arginine <=> L-Citrulline. L-Arginine + H2O <=> L-Citrulline + Ammonia (R00552, EC 3.5.3.6). Catalysed by arginine deiminase: PMA3_14085.
L-Glutamine => Ammonia. L-Glutamine + H2O <=> L-Glutamate + Ammonia (R00256, EC 3.5.1.38, 6.3.5.5). Catalysed by carbamoyl-phosphate synthase large subunit: carB; carbamoyl-phosphate synthase small subunit: PMA3_25545; glutamin-(asparagin-)ase: PMA3_09280.
Urea <=> Urea-1-carboxylate. ATP + Urea + HCO3- <=> ADP + Orthophosphate + Urea-1-carboxylate (R00774, EC 6.3.4.6). Catalysed by urea/guanidine carboxylase: PMA3_22620.
Urea-1-carboxylate => CO2. Urea-1-carboxylate + H2O <=> 2 CO2 + 2 Ammonia (R00005, EC 3.5.1.54). Catalysed by allophanate hydrolase: PMA3_22625.
Urea => Ammonia + HCO3-. Urea + 2 H2O <=> HCO3- + 2 Ammonia (R13420, EC 3.5.1.5). Catalysed by urease subunit alpha: ureC (PMA3_02385); urease subunit beta: ureB (PMA3_02390); urease subunit gamma: ureA (PMA3_02405).
2-Oxoglutarate => L-Glutamate. L-Alanine + 2-Oxoglutarate <=> Pyruvate + L-Glutamate (R00258, EC 2.6.1.2). Catalysed by alanine-synthesizing transaminase: PMA3_07065.
2-Oxoglutarate => L-Glutamate. L-Aspartate + 2-Oxoglutarate <=> Oxaloacetate + L-Glutamate (R00355, EC 2.6.1.1). Catalysed by aspartate aminotransferase: PMA3_26125; aspartate aminotransferase: PMA3_21815.

[Modules complete in this genome]
Ornithine biosynthesis, glutamate => ornithine (M00028)
Arginine biosynthesis, ornithine => arginine (M00844)
